Organism: Streptomyces cyaneogriseus subsp. noncyanogenus. Proteins placed by automatic annotation (unreviewed entries).

Sub-pathway: sn-glycerol 3-phosphate from glycerol
Step 1 of 1: glycerol kinase (EC 2.7.1.30). Genes: glpK (TU94_06980, A0A0C5FZB1), glpK (TU94_05745, A0A0C5G9L1)
  glycerol + ATP = sn-glycerol 3-phosphate + ADP + H(+) [RHEA:21644]

Pathway: glycerol degradation via glycerol kinase pathway (polyol metabolism) in Streptomyces cyaneogriseus subsp. noncyanogenus.
